A KEGG organism pathway
Organism: Singulisphaera acidiphila (Prokaryotes > Bacteria > Planctomycetota > Singulisphaera)
Projected from a reference pathway through KEGG orthologs, so not all of it need apply to this organism.

[Reaction sequence 1 (genes listed for only part of it)]
1) Palmitoyl-CoA => trans-Hexadec-2-enoyl-CoA. Reaction R01279. No gene is listed for this step.
2) trans-Hexadec-2-enoyl-CoA <=> (S)-3-Hydroxyhexadecanoyl-CoA. (S)-3-Hydroxyhexadecanoyl-CoA <=> trans-Hexadec-2-enoyl-CoA + H2O (R04738, EC 4.2.1.17). Catalysed by 3-hydroxyacyl-CoA dehydrogenase / enoyl-CoA hydratase / 3-hydroxybutyryl-CoA epimerase / enoyl-CoA isomerase: Sinac_3405.
3) (S)-3-Hydroxyhexadecanoyl-CoA <=> 3-Oxopalmitoyl-CoA. (S)-3-Hydroxyhexadecanoyl-CoA + NAD+ <=> 3-Oxopalmitoyl-CoA + NADH + H+ (R04737, EC 1.1.1.35). Catalysed by 3-hydroxyacyl-CoA dehydrogenase / enoyl-CoA hydratase / 3-hydroxybutyryl-CoA epimerase / enoyl-CoA isomerase: Sinac_3405.
4) 3-Oxopalmitoyl-CoA <=> Tetradecanoyl-CoA + Acetyl-CoA. Tetradecanoyl-CoA + Acetyl-CoA <=> CoA + 3-Oxopalmitoyl-CoA (R03991, EC 2.3.1.16). Catalysed by acetyl-CoA acyltransferase: Sinac_3406.
5) Tetradecanoyl-CoA => trans-Tetradec-2-enoyl-CoA. Reaction R03990. No gene is listed for this step.
6) trans-Tetradec-2-enoyl-CoA <=> (S)-3-Hydroxytetradecanoyl-CoA. (S)-3-Hydroxytetradecanoyl-CoA <=> trans-Tetradec-2-enoyl-CoA + H2O (R04740, EC 4.2.1.17). Catalysed by 3-hydroxyacyl-CoA dehydrogenase / enoyl-CoA hydratase / 3-hydroxybutyryl-CoA epimerase / enoyl-CoA isomerase: Sinac_3405.
7) (S)-3-Hydroxytetradecanoyl-CoA <=> 3-Oxotetradecanoyl-CoA. (S)-3-Hydroxytetradecanoyl-CoA + NAD+ <=> 3-Oxotetradecanoyl-CoA + NADH (R04739, EC 1.1.1.35). Catalysed by 3-hydroxyacyl-CoA dehydrogenase / enoyl-CoA hydratase / 3-hydroxybutyryl-CoA epimerase / enoyl-CoA isomerase: Sinac_3405.
8) 3-Oxotetradecanoyl-CoA <=> Lauroyl-CoA + Acetyl-CoA. Lauroyl-CoA + Acetyl-CoA <=> CoA + 3-Oxotetradecanoyl-CoA (R03858, EC 2.3.1.16). Catalysed by acetyl-CoA acyltransferase: Sinac_3406.
9) Lauroyl-CoA => 2-trans-Dodecenoyl-CoA. Reaction R03857. No gene is listed for this step.
10) 2-trans-Dodecenoyl-CoA <=> (S)-3-Hydroxydodecanoyl-CoA. (S)-3-Hydroxydodecanoyl-CoA <=> 2-trans-Dodecenoyl-CoA + H2O (R04170, EC 4.2.1.17). Catalysed by 3-hydroxyacyl-CoA dehydrogenase / enoyl-CoA hydratase / 3-hydroxybutyryl-CoA epimerase / enoyl-CoA isomerase: Sinac_3405.
11) (S)-3-Hydroxydodecanoyl-CoA <=> 3-Oxododecanoyl-CoA. (S)-3-Hydroxydodecanoyl-CoA + NAD+ <=> 3-Oxododecanoyl-CoA + NADH + H+ (R04741, EC 1.1.1.35). Catalysed by 3-hydroxyacyl-CoA dehydrogenase / enoyl-CoA hydratase / 3-hydroxybutyryl-CoA epimerase / enoyl-CoA isomerase: Sinac_3405.
12) 3-Oxododecanoyl-CoA <=> Decanoyl-CoA + Acetyl-CoA. Decanoyl-CoA + Acetyl-CoA <=> CoA + 3-Oxododecanoyl-CoA (R04742, EC 2.3.1.16). Catalysed by acetyl-CoA acyltransferase: Sinac_3406.
13) Decanoyl-CoA => trans-Dec-2-enoyl-CoA. Reaction R04754. No gene is listed for this step.
14) trans-Dec-2-enoyl-CoA <=> (S)-Hydroxydecanoyl-CoA. (S)-Hydroxydecanoyl-CoA <=> trans-Dec-2-enoyl-CoA + H2O (R04744, EC 4.2.1.17). Catalysed by 3-hydroxyacyl-CoA dehydrogenase / enoyl-CoA hydratase / 3-hydroxybutyryl-CoA epimerase / enoyl-CoA isomerase: Sinac_3405.
15) (S)-Hydroxydecanoyl-CoA <=> 3-Oxodecanoyl-CoA. Reaction R04743. No gene is listed for this step.
16) 3-Oxodecanoyl-CoA <=> Octanoyl-CoA + Acetyl-CoA. Octanoyl-CoA + Acetyl-CoA <=> CoA + 3-Oxodecanoyl-CoA (R03778, EC 2.3.1.16). Catalysed by acetyl-CoA acyltransferase: Sinac_3406.
17) Octanoyl-CoA => trans-Oct-2-enoyl-CoA. Reaction R03777. No gene is listed for this step.
18) trans-Oct-2-enoyl-CoA <=> (S)-3-Hydroxyoctanoyl-CoA. (S)-3-Hydroxyoctanoyl-CoA <=> trans-Oct-2-enoyl-CoA + H2O (R04746, EC 4.2.1.17). Catalysed by 3-hydroxyacyl-CoA dehydrogenase / enoyl-CoA hydratase / 3-hydroxybutyryl-CoA epimerase / enoyl-CoA isomerase: Sinac_3405.
19) (S)-3-Hydroxyoctanoyl-CoA <=> 3-Oxooctanoyl-CoA. (S)-3-Hydroxyoctanoyl-CoA + NAD+ <=> 3-Oxooctanoyl-CoA + NADH + H+ (R04745, EC 1.1.1.35). Catalysed by 3-hydroxyacyl-CoA dehydrogenase / enoyl-CoA hydratase / 3-hydroxybutyryl-CoA epimerase / enoyl-CoA isomerase: Sinac_3405.
20) 3-Oxooctanoyl-CoA <=> Hexanoyl-CoA + Acetyl-CoA. Hexanoyl-CoA + Acetyl-CoA <=> CoA + 3-Oxooctanoyl-CoA (R04747, EC 2.3.1.16). Catalysed by acetyl-CoA acyltransferase: Sinac_3406.
21) Hexanoyl-CoA => trans-Hex-2-enoyl-CoA. Reaction R04751. No gene is listed for this step.
22) trans-Hex-2-enoyl-CoA <=> (S)-Hydroxyhexanoyl-CoA. (S)-Hydroxyhexanoyl-CoA <=> trans-Hex-2-enoyl-CoA + H2O (R04749, EC 4.2.1.17). Catalysed by 3-hydroxyacyl-CoA dehydrogenase / enoyl-CoA hydratase / 3-hydroxybutyryl-CoA epimerase / enoyl-CoA isomerase: Sinac_3405.
23) (S)-Hydroxyhexanoyl-CoA <=> 3-Oxohexanoyl-CoA. (S)-Hydroxyhexanoyl-CoA + NAD+ <=> 3-Oxohexanoyl-CoA + NADH + H+ (R04748, EC 1.1.1.35). Catalysed by 3-hydroxyacyl-CoA dehydrogenase / enoyl-CoA hydratase / 3-hydroxybutyryl-CoA epimerase / enoyl-CoA isomerase: Sinac_3405.
24) 3-Oxohexanoyl-CoA <=> Butanoyl-CoA + Acetyl-CoA. Acetyl-CoA + Butanoyl-CoA <=> CoA + 3-Oxohexanoyl-CoA (R01177, EC 2.3.1.16, 2.3.1.9). Catalysed by acetyl-CoA C-acetyltransferase: Sinac_6120; acetyl-CoA acyltransferase: Sinac_3406.
25) Butanoyl-CoA => Crotonoyl-CoA. Reaction R01175. No gene is listed for this step.
26) Crotonoyl-CoA <=> (S)-3-Hydroxybutanoyl-CoA. (S)-3-Hydroxybutanoyl-CoA <=> Crotonoyl-CoA + H2O (R03026, EC 4.2.1.17). Catalysed by 3-hydroxyacyl-CoA dehydrogenase / enoyl-CoA hydratase / 3-hydroxybutyryl-CoA epimerase / enoyl-CoA isomerase: Sinac_3405.
27) (S)-3-Hydroxybutanoyl-CoA <=> Acetoacetyl-CoA. (S)-3-Hydroxybutanoyl-CoA + NAD+ <=> Acetoacetyl-CoA + NADH + H+ (R01975, EC 1.1.1.35). Catalysed by 3-hydroxyacyl-CoA dehydrogenase / enoyl-CoA hydratase / 3-hydroxybutyryl-CoA epimerase / enoyl-CoA isomerase: Sinac_3405.
28) Acetoacetyl-CoA <=> Acetyl-CoA. 2 Acetyl-CoA <=> CoA + Acetoacetyl-CoA (R00238, EC 2.3.1.16, 2.3.1.9). Catalysed by acetyl-CoA C-acetyltransferase: Sinac_6120; acetyl-CoA acyltransferase: Sinac_3406.

[Further reactions]
  Hexadecanoic acid <=> Palmitoyl-CoA. ATP + Hexadecanoic acid + CoA <=> AMP + Palmitoyl-CoA + Diphosphate (R01280, EC 6.2.1.3). Catalysed by long-chain-fatty-acid---CoA ligase: Sinac_6344.
  (S)-3-Hydroxybutanoyl-CoA <=> (R)-3-Hydroxybutanoyl-CoA (R03276, EC 5.1.2.3). Catalysed by 3-hydroxyacyl-CoA dehydrogenase / enoyl-CoA hydratase / 3-hydroxybutyryl-CoA epimerase / enoyl-CoA isomerase: Sinac_3405.
  Acyl-carrier protein + Long-chain fatty acid <=> Long-chain acyl-[acyl-carrier protein]. ATP + Long-chain fatty acid + Acyl-carrier protein <=> AMP + Diphosphate + Long-chain acyl-[acyl-carrier protein] (R01406, EC 6.2.1.20). Catalysed by acyl-[acyl-carrier-protein]-phospholipid O-acyltransferase / long-chain-fatty-acid--[acyl-carrier-protein] ligase: Sinac_5426, Sinac_7135.
  cis,cis-3,6-Dodecadienoyl-CoA <=> trans,cis-Lauro-2,6-dienoyl-CoA (R04756, EC 5.3.3.8). Catalysed by 3-hydroxyacyl-CoA dehydrogenase / enoyl-CoA hydratase / 3-hydroxybutyryl-CoA epimerase / enoyl-CoA isomerase: Sinac_3405.
  Primary alcohol <=> Aldehyde. Primary alcohol + NAD+ <=> Aldehyde + NADH + H+ (R00623, EC 1.1.1.1). Catalysed by alcohol dehydrogenase, propanol-preferring: Sinac_4757.
  Aldehyde <=> Fatty acid. Aldehyde + NAD+ + H2O <=> Fatty acid + NADH + H+ (R00631, EC 1.2.1.3). Catalysed by aldehyde dehydrogenase (NAD+): Sinac_1421, Sinac_6246, Sinac_5995.
  Fatty acid => alpha-Hydroxy fatty acid. [Reduced NADPH---hemoprotein reductase] + Fatty acid + Oxygen <=> alpha-Hydroxy fatty acid + [Oxidized NADPH---hemoprotein reductase] + H2O (R04121, EC 1.14.14.1). Catalysed by cytochrome P450 / NADPH-cytochrome P450 reductase: Sinac_6636.

This pathway is Fatty acid degradation - Singulisphaera acidiphila.
KEGG pathway saci00071
Class: Metabolism > Lipid metabolism

[Modules complete in this genome]
  beta-Oxidation, acyl-CoA synthesis (M00086)
